AGORA2 Lachnospiraceae nov ERR1203972: Methionine and cysteine metabolism
Organism: Lachnospiraceae nov ERR1203972
14 reactions and 14 genes.
Reactions are grouped by the subsystem they have in other AGORA2 strains.

1. S-adenosylhomocysteine nucleosidase reversible (AHCYSNS_r), EC 3.2.2.9
   S-Adenosyl-L-homocysteine + Water ⇌ Adenine + S-Ribosyl-L-homocysteine  (cytoplasm)
   Genes: (ERR1203972.contigs.RAST.CDS.1603 or ERR1203972.contigs.RAST.CDS.2445) and (ERR1203972.contigs.RAST.CDS.2445 or ERR1203972.contigs.RAST.CDS.1603)

2. S-ribosylhomocysteine cleavage enzyme (RHCCE), EC 4.4.1.21
   S-Ribosyl-L-homocysteine → 4,5-dihydroxy-2,3-pentanedione + L-homocysteine  (cytoplasm)
   Genes: ERR1203972.contigs.RAST.CDS.1046

3. O-Acetyl-L-homoserine acetate-lyase (AHSERL3), EC 2.5.1.49
   O-Acetyl-L-homoserine + Reduced thioredoxin + thiosulfate(2-) ⇌ Acetate + proton + L-homocysteine + Sulfite + Oxidized thioredoxin  (cytoplasm)
   Genes: ERR1203972.contigs.RAST.CDS.1400 or ERR1203972.contigs.RAST.CDS.745

4. cysteine synthase (Thiosulfate) (CYSS3r), EC 2.5.1.47
   O-Acetyl-L-serine + Reduced thioredoxin + thiosulfate(2-) ⇌ Acetate + L-cysteine + proton + Sulfite + Oxidized thioredoxin  (cytoplasm)
   Genes: ERR1203972.contigs.RAST.CDS.1399

5. Cysteine Desulfhydrase (CYSDS), EC 4.4.1.1
   L-cysteine + Water → Hydrogen sulfide + Ammonium + Pyruvate  (cytoplasm)
   Genes: ERR1203972.contigs.RAST.CDS.1241

6. O-acetylhomoserine (thiol)-lyase (AHSERL2), EC 2.5.1.49
   O-Acetyl-L-homoserine + Hydrogen sulfide → Acetate + proton + L-homocysteine  (cytoplasm)
   Genes: ERR1203972.contigs.RAST.CDS.1400 or ERR1203972.contigs.RAST.CDS.745

7. 5-MethyltetrahydrofolateL-homocysteine S-methyltransferase (METSr), EC 2.1.1.13
   5-Methyltetrahydrofolate + L-homocysteine ⇌ proton + L-methionine + 5,6,7,8-Tetrahydrofolate  (cytoplasm)
   Genes: ERR1203972.contigs.RAST.CDS.1917 or ERR1203972.contigs.RAST.CDS.1918

8. Methionine Adenosyltransferase (METAT), EC 2.5.1.6
   ATP + Water + L-methionine → S-Adenosyl-L-methionine + hydrogenphosphate + Diphosphate  (cytoplasm)
   Genes: ERR1203972.contigs.RAST.CDS.2322

9. cysteine synthase (CYSS), EC 2.5.1.47
   O-Acetyl-L-serine + Hydrogen sulfide → Acetate + L-cysteine + proton  (cytoplasm)
   Genes: ERR1203972.contigs.RAST.CDS.1399

10. O-succinylhomoserine lyase (H2S), irreversible (SHSL2), EC 4.2.99.9
   Hydrogen sulfide + O-Succinyl-L-homoserine → proton + L-homocysteine + Succinate  (cytoplasm)
   Genes: ERR1203972.contigs.RAST.CDS.1400 or ERR1203972.contigs.RAST.CDS.745

11. cystathionine b-lyase (CYSTL), EC 4.4.1.8
   L-cystathionine + Water → L-homocysteine + Ammonium + Pyruvate  (cytoplasm)
   Genes: ERR1203972.contigs.RAST.CDS.1241

12. homoserine O-succinyltransferase (HSST), EC 2.3.1.46
   L-homoserine + Succinyl-CoA → Coenzyme A + O-Succinyl-L-homoserine  (cytoplasm)
   Genes: ERR1203972.contigs.RAST.CDS.316

13. Serine acetyltransferase (EC 2.3.1.30) (SERATi)
   Acetyl-CoA + L-serine → O-Acetyl-L-serine + Coenzyme A  (cytoplasm)
   Genes: ERR1203972.contigs.RAST.CDS.2618

14. L-Serine Ammonia-Lyase Ec:4.3.1.17 (r0060)
   L-serine → Ammonium + Pyruvate  (cytoplasm)
   Genes: ERR1203972.contigs.RAST.CDS.2309 and ERR1203972.contigs.RAST.CDS.2310